Onecut2
Organism: Mus musculus (translated from human by orthology)
Identifier: Q6XBJ3
Protein name: One cut domain family member 2

Regulation collected from pathway and interaction resources:
- Tbx21 (T-box transcription factor TBX21) acts on Onecut2 [SPIKE; PMID 18418398]
- Tbx21 (T-box transcription factor TBX21) induces transcription of Onecut2 [HTRI, HTRIdb, PAZAR, DoRothEA confidence D; PMID 18418398]